Organism: Mus musculus
Source: Rat Genome Database disease ontology annotations
Evidence codes: ISO sequence orthology

Genes annotated directly (2):
- Trp53 (transformation related protein 53): ISO PMID:17238970
- Cdkn1a (cyclin dependent kinase inhibitor 1A): ISO PMID:17238970

Further genes annotated to more specific terms (1):
- Il10 (interleukin 10)

Disease: Lip Neoplasms
Tumors or cancer of the LIP.
Identifier: DOID:9007400
Synonyms: Lip Neoplasm
Parent terms: is a Mouth Neoplasms; is a lip disease
Child terms with annotated genes: lip cancer (1)
